rosmarinic acid biosynthesis I

Organism: Eucalyptus grandis
Source: EgrandisCyc enzyme list, placed on PMN pathways by enzyme name (computationally predicted pathway/genome database)

Reactions in order:
1. L-phenylalanine => trans-cinnamate + ammonium (EC 4.3.1.25, 4.3.1.24; PHENYLALANINE-AMMONIA-LYASE-RXN)
   enzyme: phenylalanine ammonia-lyase, encoded by Eucgr.G02848, Eucgr.G02849, Eucgr.G02850, Eucgr.G02851, Eucgr.G02852, Eucgr.A01144, Eucgr.J01079, Eucgr.J00907, Eucgr.C03570
2. H+ + trans-cinnamate + dioxygen + NADPH => H2O + NADP+ + 4-coumarate (EC 1.14.13.11; TRANS-CINNAMATE-4-MONOOXYGENASE-RXN)
   enzyme: cinnamate 4-hydroxylase, encoded by Eucgr.J01844, Eucgr.C00065
3. 4-coumarate + coenzyme A + ATP => (E)-4-coumaroyl-CoA + AMP + diphosphate (EC 6.2.1.12; 4-COUMARATE--COA-LIGASE-RXN)
   enzyme: 4-coumarate--CoA ligase, encoded by Eucgr.F02933, Eucgr.F02934, Eucgr.F02902, Eucgr.F02917, Eucgr.F02932, Eucgr.B03502, Eucgr.I02260, Eucgr.C02284, Eucgr.K00087
4. (R+)-3-(4-hydroxyphenyl)lactate + (E)-4-coumaroyl-CoA => 4-coumaroyl-4'-hydroxyphenyllactate + coenzyme A (EC 2.3.1.-; RXN-7626)
   no enzyme is linked to this step in the database
5. 4-coumaroyl-4'-hydroxyphenyllactate + a reduced [NADPH-hemoprotein reductase] + dioxygen => 4-coumaroyl-3',4'-dihydroxyphenyllactate + an oxidized [NADPH-hemoprotein reductase] + H2O (EC 1.14.14.-; RXN-7630)
   no enzyme is linked to this step in the database
6. 4-coumaroyl-3',4'-dihydroxyphenyllactate + a reduced [NADPH-hemoprotein reductase] + dioxygen => rosmarinate + an oxidized [NADPH-hemoprotein reductase] + H2O (EC 1.14.14.-; RXN-7631)
   no enzyme is linked to this step in the database
7. 4-coumaroyl-4'-hydroxyphenyllactate + a reduced [NADPH-hemoprotein reductase] + dioxygen => caffeoyl-4'-hydroxyphenyllactate + an oxidized [NADPH-hemoprotein reductase] + H2O (EC 1.14.14.-; RXN-7628)
   no enzyme is linked to this step in the database
   follows step 4
8. caffeoyl-4'-hydroxyphenyllactate + a reduced [NADPH-hemoprotein reductase] + dioxygen => rosmarinate + an oxidized [NADPH-hemoprotein reductase] + H2O (EC 1.14.14.-; RXN-7629)
   no enzyme is linked to this step in the database
9. L-tyrosine + 2-oxoglutarate <=> 3-(4-hydroxyphenyl)pyruvate + L-glutamate (EC 2.6.1.1, 2.6.1.57, 2.6.1.5, 2.6.1.27; TYROSINE-AMINOTRANSFERASE-RXN)
   enzyme: tyrosine aminotransferase, encoded by Eucgr.H02519, Eucgr.A01848, Eucgr.A01840, Eucgr.A01845, Eucgr.A01853, Eucgr.F02571, Eucgr.F01171, Eucgr.K00141
10. 3-(4-hydroxyphenyl)pyruvate + NAD(P)H + H+ => (R+)-3-(4-hydroxyphenyl)lactate + NAD(P)+ (EC 1.1.1.237; 1.1.1.222-RXN)
   enzyme: (R+)-3-(4-hydroxyphenyl)lactate:NADP+ oxidoreductase, encoded by Eucgr.F03036, Eucgr.J02960

Genes (30): Eucgr.G02848, Eucgr.G02849, Eucgr.G02850, Eucgr.G02851, Eucgr.G02852, Eucgr.A01144, Eucgr.J01079, Eucgr.J00907, Eucgr.C03570, Eucgr.J01844, Eucgr.C00065, Eucgr.F02933, Eucgr.F02934, Eucgr.F02902, Eucgr.F02917, Eucgr.F02932, Eucgr.B03502, Eucgr.I02260, Eucgr.C02284, Eucgr.K00087, Eucgr.H02519, Eucgr.A01848, Eucgr.A01840, Eucgr.A01845, Eucgr.A01853, Eucgr.F02571, Eucgr.F01171, Eucgr.K00141, Eucgr.F03036, Eucgr.J02960

Identifier: PWY-5048
Pathway class: Rosmarinate Biosynthesis
Part of: superpathway of rosmarinic acid biosynthesis
Linked pathways: L-tyrosine -> rosmarinic acid biosynthesis II -> L-tyrosine biosynthesis II
Expected taxonomic range: Tracheophyta
Expected taxonomic range: Tracheophyta
References: PMID 12482446, 12721853, 16133208, 11943155, 5484678, 15284489

Summary (from the reference record of this pathway):
General background: Rosmarinic acid (RA) is an ester of caffeic acid and 3,4-dihydrophenyllactic acid and is widely spread in species of the Lamiaceae and Boraginaceae [PMID 12482446] but also occurs in lower plants such as ferns and hornworts [PMID 12721853]. Beside rosmarinic acid its 3'-O-β-glucoside (rosmarinic acid 3'-O-β-glucoside) has been identified in the hornwort Anthoceros agrestis [PMID 16133208] accumulating up to 1% of the cell dry weight. Other rosmarinic acid derivatives of biological importance are lithospermic acid, a conjugate of rosmarinic acid and caffeic acid, and lithospermic acid B a dimer of rosmarinic acid [PMID 12482446]. The biosynthesis of rosmarinic acid has been extensively studied for two reasons. Rosmarinic acid has been shown to be a useful compound with regard to medicine virtue and as food additive. In addition, RA is considered as a preformed, constitutively accumulated compound involved in the defense against microbes. The other reason was the challenge to unravel the interesting biosynthesis consisting of two parallel biosynthetic pathways that have to be regulated in a coordinated manner [PMID 11943155]. About the pathway: The first report about the biosynthetic route of rosmarinic acid was published in 1970 [PMID 5484678] demonstrating the involvement of two aromatic amino acids, L-tyrosine and L-phenylalanine in the biogenesis of rosmarinate. Since then the entire pathway has been elucidated, mostly in Coleus blumei (syn. Solenostemon scutellarioides - Lamiaceae family) including most of the involved enzymatic steps. Coumaroyl-CoA is one of the essential components being used for the assembly of rosmarinic acid. It is derived from L-phenylalanine in three well characterized enzymatic steps in plants catalyzed by L-phenylalanine-ammonia-lyase (PAL), cinnamic acid 4-hydroxylase (C4H) and 4-coumaric acid-CoA ligase (4CL) (compare phenylpropanoid biosynthesis, initial reactions). Some of those enzymes have been purified from lower plants like hornworts as well [PMID 12721853] indicating that the general biosynthetic route of rosmarinic acid seems to be identical in higher and lower plants. The other metabolic branch contributing to the biosynthesis of RA originates from L-tyrosine resulting in the formation of 4-hydroxyphenyllactate (4HPL). The two moieties of the parallel pathways are connected by rosmarinic acid synthase (RAS) catalyzing a transesterification reaction. The RAS accepted caffeoyl-CoA and 3,4-dihydroxyphenyllactic acid (DHPL) resulting in the formation of rosmarinic acid. It should be noted that only the R(+)-stereoisomer of 3,4-dihydroxyphenyllactic acid is accepted by the RAS. On the other side 4-coumaroyl-CoA and either DHPL or its monohydroxylated isomer, 4-hydroxyphenyllactic acid (pHPL) was converted to their corresponding coumaroyl-hydroxyphenyllactates. The enzymatic capability of RAS and the precedent enzyme hydroxypuruvate reductase [PMID 15284489] to accept different substrates (mono- or dihydroxylated forms of phenyllactates/phenylacetates) prompted the proposition for a potential second biosynthetic route for RA (rosmarinic acid biosynthesis II). The last steps in this pathway are catalyzed by two cytochrome P450 dependent monooxygenases introducing hydroxyl groups to the 3- and 3'-position of 4-coumaroyl-4'-hydroxyphenyllactate [PMID 11943155]. Whereas the 3-hydroxylation of this hydroxycinnamic acid ester has been established the 3'-hydroxylation has yet to be fully characterized.
